Base excision repair - Oricola thermophila
KEGG pathway orm03410
Organism: Oricola thermophila (Prokaryotes > Bacteria > Alphaproteobacteria > Oricola)
Projected from a reference pathway through KEGG orthologs, so not all of it need apply to this organism.
Class: Genetic Information Processing > Replication and repair

Genes
nth (HTY61_15570): endonuclease III [K10773; EC 3.2.2.-, 4.2.99.18]
mutY (HTY61_10565): A/G-specific adenine glycosylase [K03575; EC 3.2.2.31]
mutM (HTY61_14165): bifunctional DNA-formamidopyrimidine glycosylase/DNA-(apurinic or apyrimidinic site) lyase [K10563; EC 3.2.2.23, 4.2.99.18]
HTY61_18405: DNA-3-methyladenine glycosylase 2 family protein [K01247; EC 3.2.2.21]
HTY61_12565: DNA-3-methyladenine glycosylase I [K01246; EC 3.2.2.20]
HTY61_08500: uracil-DNA glycosylase [K21929; EC 3.2.2.27]
HTY61_09145: uracil-DNA glycosylase [K21929; EC 3.2.2.27]
HTY61_18645: UdgX family uracil-DNA binding protein [K21929; EC 3.2.2.27]
xth (HTY61_04310): exodeoxyribonuclease III [K01142; EC 3.1.11.2]
HTY61_16190: exodeoxyribonuclease III [K01142; EC 3.1.11.2]
polA (HTY61_15360): DNA polymerase I [K02335; EC 2.7.7.7]
recJ (HTY61_04660): single-stranded-DNA-specific exonuclease RecJ [K07462; EC 3.1.-.-]
ligA (HTY61_01395): NAD-dependent DNA ligase LigA [K01972; EC 6.5.1.2]
